L-arginine biosynthesis in Clostridium cadaveris

Class: Amino-acid biosynthesis. Proteins placed by automatic annotation (unreviewed entries).

Sub-pathway: carbamoyl phosphate from bicarbonate
Step 1 of 1: carbamoyl-phosphate synthase (glutamine-hydrolyzing) (EC 6.3.5.5). Genes: carA (SAMN04487885_11185, A0A1I2LW54)
  hydrogencarbonate + L-glutamine + 2 ATP + H2O = carbamoyl phosphate + L-glutamate + 2 ADP + phosphate + 2 H(+) [RHEA:18633]
  L-glutamine + H2O = L-glutamate + NH4(+) [RHEA:15889]
Step 1 of 1: carbamoyl-phosphate synthase (glutamine-hydrolyzing) (EC 6.3.5.5); carbamoyl-phosphate synthase (ammonia) (EC 6.3.4.16). Genes: carB (SAMN04487885_11184, A0A1I2LXF3)
  hydrogencarbonate + L-glutamine + 2 ATP + H2O = carbamoyl phosphate + L-glutamate + 2 ADP + phosphate + 2 H(+) [RHEA:18633]
  hydrogencarbonate + NH4(+) + 2 ATP = carbamoyl phosphate + 2 ADP + phosphate + 2 H(+) [RHEA:18029]

Not placed at a step:
Other members. Genes: argR (SAMN04487885_101165, A0A1I2J6H4)
